RNA processing > mRNA silencing > transacting siRNA pathway > ssRNA polymerase (RDR6)
Actinidia chinensis, MapMan bin assignment (PLAZA 5.0)

Identifier: 16.9.1.1
Parent bin: RNA processing > mRNA silencing > transacting siRNA pathway

Genes assigned to this bin (1):
- Actinidia22350
